Histidine metabolism in Xanthomonas phaseoli pv. manihotis str. CIO151
Subsystem of Xam_rpfCGH_CSM_workspace (davidoctaviobotero/Xpm_metabolic_model), a genome-scale metabolic model of Xanthomonas phaseoli pv. manihotis str. CIO151. It holds 9 reactions and 12 genes.
The model file names no subsystems; reactions are grouped by the subsystem or pathway that their identifiers have in BiGG, VMH, KEGG or MetaCyc, so a group may be only a fragment of its pathway.

1. ATP phosphoribosyltransferase (ATPPRT), EC 2.4.2.17
   ATP C10H12N5O13P3 + 5-Phospho-alpha-D-ribose 1-diphosphate => Diphosphate + 1-(5-Phosphoribosyl)-ATP  (cytosol)
   Genes: 1185660.4.peg.1872

2. Phosphoribosyl-ATP diphosphatase, chloroplast (PRADPh), EC 3.6.1.31
   H2O + 1-(5-Phosphoribosyl)-ATP => H+ + Diphosphate + 1-(5-Phosphoribosyl)-AMP  (cytosol)
   Genes: 1185660.4.peg.1879 and 1185660.4.peg.1879

3. Phosphoribosyl-AMP cyclohydrolase, chloroplast (PRACHh), EC 3.5.4.19
   1-(5-Phosphoribosyl)-5-[(5-phosphoribosylamino)methylideneamino]imidazole-4-carboxamide <=> H2O + 1-(5-Phosphoribosyl)-AMP  (cytosol)
   Genes: (1185660.4.peg.1879 and 1185660.4.peg.1879) or 1185660.4.peg.2465

4. Histidinol dehydrogenase, cytosol (HDH), EC 1.1.1.23
   3 H+ + 2 NADH + L-Histidine <=> 2 NAD+ + H2O + L-Histidinol  (cytosol)
   Genes: 1185660.4.peg.1873

5. Histidinol-phosphatase (HISTP), EC 3.1.3.15
   H2O + L-Histidinol phosphate => Phosphate + L-Histidinol  (cytosol)
   Genes: 1185660.4.peg.1875

6. 1-(5-phosphoribosyl)-5-[(5-phosphoribosylamino)methylideneamino]imidazole-4-carboxamide isomerase, chloroplast (PRICIh), EC 5.3.1.16
   1-(5-Phosphoribosyl)-5-[(5-phosphoribosylamino)methylideneamino]imidazole-4-carboxamide <=> 5-[(5-phospho-1-deoxyribulos-1-ylamino)methylideneamino]-1-(5-phosphoribosyl)imidazole-4-carboxamide  (cytosol)
   Genes: 1185660.4.peg.1877

7. Imidazole-glycerol-3-phosphate synthase (IG3PS), EC 2.4.2.-, 4.1.3.-, 4.3.2.
   L-Glutamine + 5-[(5-phospho-1-deoxyribulos-1-ylamino)methylideneamino]-1-(5-phosphoribosyl)imidazole-4-carboxamide => H+ + L-Glutamate + 5-Amino-1-(5-Phospho-D-ribosyl)imidazole-4-carboxamide + D-erythro-1-(Imidazol-4-yl)glycerol 3-phosphate  (cytosol)
   Genes: (1185660.4.peg.1876 and 1185660.4.peg.1878) or 1185660.4.peg.706

8. Imidazoleglycerol-phosphate dehydratase (IGPDH), EC 4.2.1.19
   D-erythro-1-(Imidazol-4-yl)glycerol 3-phosphate => H2O + 3-(Imidazol-4-yl)-2-oxopropyl phosphate  (cytosol)
   Genes: 1185660.4.peg.1875 or (1185660.4.peg.4405 or 1185660.4.peg.3491)

9. Phosphoribosylpyrophosphate synthetase (PRPPS), EC 2.7.6.1
   H+ + 5-Phospho-alpha-D-ribose 1-diphosphate + AMP C10H12N5O7P <=> ATP C10H12N5O13P3 + Alpha-D-Ribose 5-phosphate  (cytosol)
   Genes: 1185660.4.peg.978